# Vesicle trafficking > endocytic trafficking > ESCRT-mediated sorting > ESCRT-II complex

Organism: Miscanthus sinensis
Source: MapMan bin assignment (PLAZA 5.0)

Vesicle trafficking > endocytic trafficking > ESCRT-mediated sorting > ESCRT-II complex > component VPS22 (3):
Misin02G450700, Misin03G241600, Misin04G255300

Vesicle trafficking > endocytic trafficking > ESCRT-mediated sorting > ESCRT-II complex > component VPS25 (3):
- Misin05G229200
- Misin06G202500
- Misin17G247500

Vesicle trafficking > endocytic trafficking > ESCRT-mediated sorting > ESCRT-II complex > component VPS36 (2):
Misin05G310200 Misin06G299600

Identifier: 22.4.1.2
Parent bin: Vesicle trafficking > endocytic trafficking > ESCRT-mediated sorting
Child terms with annotated genes: Vesicle trafficking > endocytic trafficking > ESCRT-mediated sorting > ESCRT-II complex > component VPS22 (3); Vesicle trafficking > endocytic trafficking > ESCRT-mediated sorting > ESCRT-II complex > component VPS25 (3); Vesicle trafficking > endocytic trafficking > ESCRT-mediated sorting > ESCRT-II complex > component VPS36 (2)
